Reactions with no subsystem in Caldicellulosiruptor kristjanssonii (strain ATCC 700853 / DSM 12137 / I77R1B) (part 3 of 3)
Subsystem of Path2Models BMID000000140895, a genome-scale metabolic model of Caldicellulosiruptor kristjanssonii (strain ATCC 700853 / DSM 12137 / I77R1B). It holds 477 reactions and 261 genes.

reaction | equation | compartment | EC | gene rule | PMID
MNXR22398_i | 2,3-diketogulonate ⇌ 2-carboxy-L-xylonolactone | intracellular | - | - | -
MNXR22399_i | H2O + 2-carboxy-L-xylonolactone ⇌ H(+) + 2-carboxy-L-threo-pentonate | intracellular | - | - | -
MNXR22400_i | cyclic- 3,4-O-oxalyl-L-threonate ⇌ cyclic-2,3-O-oxalyl-L-threonate | intracellular | - | - | -
MNXR24138_i | a DNA containing a apyrimidinic site ⇌ a damaged DNA pyrimidine | intracellular | 4.2.99.18 | MetaCyc_GI3P_1479_MONOMER | -
MNXR20028_i | a 3'-terminal unsaturated sugar + a 5'-phosphopolynucleotide ⇌ a DNA containing abasic site | intracellular | 4.2.99.18 | MetaCyc_GI3P_1479_MONOMER | -
MNXR24544_i | a (R)-3-hydroxylignoceroyl-[acp] ⇌ a trans-tetracos-2-enoyl-[acp] + H2O | intracellular | 2.3.1.- | - | -
MNXR24494_i | a (R)-3-hydroxyarachidoyl-[acp] ⇌ a trans-eicos-2-enoyl-[acp] + H2O | intracellular | 2.3.1.- | - | -
MNXR23435_i | ethanol + phosphate ⇌ ethyl phosphate(2-) + H2O | intracellular | 3.1.3.1 | MetaCyc_GI3P_2679_MONOMER | -
MNXR63859_i | double-stranded DNA ⇌ a 5'-phosphooligonucleotide | intracellular | 3.1.11.5 | MetaCyc_GI3P_2622_MONOMER | -
MNXR64194_i | a prenyl-P-P-GlcNAc-ManNAc-P-Gro-(P-Gro)m-(Glc)n + UDP ⇌ a prenyl-P-P-GlcNAc-ManNAc-P-Gro-(P-Gro)n + UDP-D-glucose(2-) | intracellular | 2.4.1.52 | - | -
MNXR24798_i | a prenyl-P-P-GlcNAc-ManNAc-P-Gro-(P-Gro)n + CDP-glycerol(2-) ⇌ a prenyl-P-P-GlcNAc-ManNAc-P-Gro-(P-Gro)n + CMP | intracellular | 2.7.8.12 | - | -
MNXR64193_i | H(+) + 6-O-(1-glycerylphosphonato)-N-acetyl-beta-D-mannosaminyl-(1->4)-N-acetyl-beta-D-glucosaminyl undecaprenyl diphosphate + CMP ⇌ N-acetyl-beta-D-mannosaminyl-(1->4)-N-acetyl-D-glucosaminyl undecaprenyl diphosphate + CDP-glycerol(2-) | intracellular | 2.7.8.- | - | -
MNXR56891_i: UDP-N-acetyl-D-mannosamine:N-acetyl-beta-D-glucosaminyldiphosphoundecaprenol beta-1,4-N-acetylmannosaminyltransferase | H(+) + UDP + N-acetyl-beta-D-mannosaminyl-(1->4)-N-acetyl-D-glucosaminyl undecaprenyl diphosphate ⇌ N-acetyl-D-glucosaminyldiphospho-ditrans,octacis-undecaprenol + UDP-N-acetyl-alpha-D-mannosamine | intracellular | 2.4.1.187 | MetaCyc_GI3P_517_MONOMER | -
MNXR39721_i: UDP-N-acetyl-D-glucosamine:undecaprenyl-phosphate N-acetyl-D-glucosamine phosphotransferase | UDP-N-acetyl-alpha-D-glucosamine(2-) + ditrans,octacis-undecaprenyl phosphate ⇌ N-acetyl-D-glucosaminyldiphospho-ditrans,octacis-undecaprenol + UMP(2-) | intracellular | 2.7.8.33 | MetaCyc_GI3P_1921_MONOMER | -
MNXR61617_i | UMP(2-) + α-D-galactosyl-diphosphoundecaprenol ⇌ ditrans,octacis-undecaprenyl phosphate + UDP-alpha-D-galactose | intracellular | 2.7.8.6 | MetaCyc_GI3P_2340_MONOMER or MetaCyc_GI3P_2525_MONOMER | -
MNXR64195_i | a prenyl-P-P-GlcNAc-ManNAc-P-Gro-(P-Gro)m-(Glc)n + peptidoglycan ⇌ a peptidoglycan-P-GlcNAc-ManNAc-P-Gro-(P-Gro)m(Glc)n + ditrans,octacis-undecaprenyl phosphate | intracellular | 2.7.8.- | - | -
MNXR37391_i | ditrans,octacis-undecaprenyl phosphate + UDP-N-acetylmuramoyl-L-alanyl-γ-D-glutamyl-L-lysyl-D-alanine ⇌ N-acetylmuramoyl-L-alanyl-γ-D-glutamyl-L-lysyl- D-alanyl-diphosphoundecaprenol + UMP(2-) | intracellular | 2.7.8.13 | MetaCyc_GI3P_1983_MONOMER | -
MNXR62354_i | H(+) + N-acetylmuramoyl-L-alanyl-D-glutamyl-L-lysyl-D-alanine-diphosphoundecaprenyl-N-acetylglucosamine + UDP ⇌ N-acetylmuramoyl-L-alanyl-γ-D-glutamyl-L-lysyl- D-alanyl-diphosphoundecaprenol + UDP-N-acetyl-alpha-D-glucosamine(2-) | intracellular | 2.4.1.227 | - | -
MNXR62270_i | H(+) + N-acetylglucosamine--N-acetylmuramyl-(pentapeptide) pyrophosphoryl-decaprenol + UDP ⇌ N-acetylmuramoyl-pentapeptide-diphospho-decaprenol + UDP-N-acetyl-alpha-D-glucosamine(2-) | intracellular | 2.4.1.227 | MetaCyc_GI3P_1980_MONOMER | -
MNXR62269_i | UDP-N-acetylmuramoyl-L-alanyl-D-glutamyl-6-carboxy-L-lysyl-D-alanyl-D-alanine + trans,octacis-decaprenyl phosphate ⇌ N-acetylmuramoyl-pentapeptide-diphospho-decaprenol + UMP(2-) | intracellular | 2.7.8.- | MetaCyc_GI3P_1983_MONOMER | -
MNXR36198_i | UDP-N-acetylmuramoyl-L-alanyl-gamma-D-glutamyl-L-lysyl-D-alanyl-D-alanine(3-) + ditrans,octacis-undecaprenyl phosphate ⇌ undecaprenyldiphosphonato-N-acetylmuramoyl-L-alanyl-D-gamma-glutamyl-L-lysyl-D-alanyl-D-alanine + UMP(2-) | intracellular | 2.7.8.13 | MetaCyc_GI3P_1983_MONOMER | -
MNXR49662_i | cellodextrin ⇌ cellulose + H2O | intracellular | 3.2.1.4 | MetaCyc_GI3P_237_MONOMER or MetaCyc_GI3P_548_MONOMER or MetaCyc_GI3P_1118_MONOMER or MetaCyc_GI3P_2058_MONOMER or MetaCyc_GI3P_2579_MONOMER | -
MNXR62578_i | maltotetraose ⇌ cellulose + H2O | intracellular | 3.2.1.- | MetaCyc_GI3P_2579_MONOMER | -
MNXR49579_i | H2O + xyloglucan ⇌ a xyloglucan cellotetraose | intracellular | 3.2.1.- | MetaCyc_GI3P_17_MONOMER | -
MNXR60385_i: 4-hydroxy-3-methoxycinnamoyl-sugar hydrolase | 2 H(+) + Polysaccharide + ferulate ⇌ feruloyl-polysaccharide + H2O | intracellular | 3.1.1.73 | - | -
MNXR63884_i | H2O + limit dextrin ⇌ alpha-maltotetraose + a debranched limit dextrin | intracellular | 3.2.1.33 | MetaCyc_GI3P_2044_MONOMER | -
MNXR37839_i | alpha-D-glucose 1-phosphate(2-) ⇌ a debranched limit dextrin + phosphate | intracellular | 2.4.1.1 | MetaCyc_GI3P_123_MONOMER or MetaCyc_GI3P_2093_MONOMER | -
MNXR39730_i | beta-D-glucose + alpha-maltotetraose ⇌ alpha-maltotriose + beta-maltose | intracellular | 2.4.1.25 | - | -
MNXR61672_i | starch + H2O ⇌ glucose + beta-maltose | intracellular | 3.2.1.1 | MetaCyc_GI3P_120_MONOMER or MetaCyc_GI3P_149_MONOMER | -
MNXR62565_i | starch + H2O ⇌ D-glucopyranose + linear maltodextrin + beta-maltose | intracellular | 3.2.1.- | MetaCyc_GI3P_120_MONOMER or MetaCyc_GI3P_149_MONOMER | -
MNXR61690_i | alpha,alpha-trehalose + linear maltodextrin ⇌ a maltooligosyl-trehalose | intracellular | 3.2.1.141 | MetaCyc_GI3P_120_MONOMER or MetaCyc_GI3P_149_MONOMER | -
MNXR61837_i | linear maltodextrin ⇌ a maltooligosyl-trehalose | intracellular | 5.4.99.15 | MetaCyc_GI3P_120_MONOMER | -
MNXR63227_i | H2O + glycogen ⇌ linear maltodextrin | intracellular | 3.2.1.68 | MetaCyc_GI3P_2044_MONOMER | -
MNXR59286_i: 1,4-alpha-D-Glucan:orthophosphate alpha-D-glucosyltransferase | linear maltodextrin + phosphate ⇌ linear maltodextrin + alpha-D-glucose 1-phosphate(2-) | intracellular | 2.4.1.1 | MetaCyc_GI3P_123_MONOMER or MetaCyc_GI3P_2093_MONOMER | -
MNXR37050_i | beta-D-glucose + alpha-D-glucose 1-phosphate(2-) ⇌ beta-cellobiose + phosphate | intracellular | 2.4.1.20 | MetaCyc_GI3P_2259_MONOMER | -
MNXR36908_i | H2O + cellodextrin ⇌ beta-cellobiose | intracellular | 3.2.1.176, 3.2.1.91 | MetaCyc_GI3P_2300_MONOMER | -
MNXR62577_i | H2O + maltotetraose ⇌ 2 beta-cellobiose | intracellular | 3.2.1.-, 3.2.1.91 | MetaCyc_GI3P_2300_MONOMER | -
MNXR10073_i: cellobiose glucohydrolase | 2 beta-D-glucose ⇌ beta-cellobiose + H2O | intracellular | 3.2.1.108, 3.2.1.21, 3.2.1.74 | MetaCyc_GI3P_2261_MONOMER | -
MNXR37051_i | cellodextrin + phosphate ⇌ a 1,4-β-D-glucan + alpha-D-glucose 1-phosphate(2-) | intracellular | 2.4.1.49 | MetaCyc_GI3P_1130_MONOMER | -
MNXR63885_i | phosphate + alpha-D-glucose ⇌ alpha-D-glucose 1-phosphate(2-) + alpha-D-glucose | intracellular | 2.4.1.1 | MetaCyc_GI3P_123_MONOMER or MetaCyc_GI3P_2093_MONOMER | -
MNXR61734_i | H2O + alpha-D-glucose ⇌ alpha-maltohexaose + alpha-D-glucose | intracellular | 3.2.1.1, 3.2.1.98 | MetaCyc_GI3P_120_MONOMER or MetaCyc_GI3P_149_MONOMER | -
MNXR61869_i | H2O + alpha-D-glucose ⇌ alpha-maltopentaose + alpha-D-glucose | intracellular | 3.2.1.1 | MetaCyc_GI3P_120_MONOMER or MetaCyc_GI3P_149_MONOMER | -
MNXR39720_i | H2O + alpha-maltotriose ⇌ beta-maltose + alpha-D-glucose | intracellular | 3.2.1.20 | MetaCyc_GI3P_120_MONOMER | -
MNXR61972_i | ADP + alpha-D-glucose ⇌ ADP-D-glucose + alpha-D-glucose | intracellular | 2.4.1.21 | MetaCyc_GI3P_2092_MONOMER | -
MNXR63373_i | alpha-D-glucose ⇌ starch | intracellular | 2.4.1.18 | MetaCyc_GI3P_2089_MONOMER | -
MNXR22478_i | starch + H2O ⇌ a large-branched glucan | intracellular | 3.2.1.1 | MetaCyc_GI3P_120_MONOMER or MetaCyc_GI3P_135_MONOMER or MetaCyc_GI3P_149_MONOMER | -
MNXR22479_i | a large-branched glucan + H2O ⇌ a long-linear glucan | intracellular | 3.2.1.41 | MetaCyc_GI3P_2044_MONOMER or MetaCyc_GI3P_2268_MONOMER | -
MNXR22480_i | H2O + a long-linear glucan ⇌ a short glucan | intracellular | 3.2.1.1 | MetaCyc_GI3P_120_MONOMER or MetaCyc_GI3P_135_MONOMER or MetaCyc_GI3P_149_MONOMER | -
MNXR37629_i | a long-linear glucan + phosphate ⇌ a long-linear glucan + alpha-D-glucose 1-phosphate(2-) | intracellular | 2.4.1.1 | MetaCyc_GI3P_123_MONOMER or MetaCyc_GI3P_2093_MONOMER | -
MNXR61973_i | limit dextrin + alpha-D-glucose 1-phosphate(2-) ⇌ glycogen + phosphate | intracellular | 2.4.1.1 | MetaCyc_GI3P_123_MONOMER or MetaCyc_GI3P_2093_MONOMER | -
MNXR37145_i | alpha-maltotetraose + alpha-D-glucose 1-phosphate(2-) ⇌ glycogen + phosphate | intracellular | 2.4.1.1 | MetaCyc_GI3P_123_MONOMER or MetaCyc_GI3P_2093_MONOMER | -
MNXR22897_i | glycogen ⇌ a glucosylated glycogenin | intracellular | 2.4.1.18 | MetaCyc_GI3P_2089_MONOMER | -
MNXR61970_i | alpha-D-glucose ⇌ glycogen | intracellular | 2.4.1.18 | MetaCyc_GI3P_2089_MONOMER | -
MNXR37560_i | a linear malto-oligosaccharide + phosphate ⇌ a linear malto-oligosaccharide + alpha-D-glucose 1-phosphate(2-) | intracellular | 2.4.1.1 | MetaCyc_GI3P_123_MONOMER or MetaCyc_GI3P_2093_MONOMER | -
MNXR39737_i | alpha-maltotriose + alpha-D-glucose 1-phosphate(2-) ⇌ alpha-maltotetraose + phosphate | intracellular | 2.4.1.1 | MetaCyc_GI3P_123_MONOMER or MetaCyc_GI3P_2093_MONOMER | -
MNXR37313_i | beta-D-glucose 1-phosphate(2-) ⇌ alpha-D-glucose 1-phosphate(2-) | intracellular | - | - | -
MNXR14470_i | H2O + nigerose ⇌ 2 alpha-D-glucose | intracellular | 3.2.1.-, 3.2.1.20, 3.2.1.3 | MetaCyc_GI3P_237_MONOMER or MetaCyc_GI3P_548_MONOMER or MetaCyc_GI3P_1118_MONOMER or MetaCyc_GI3P_2058_MONOMER | -
MNXR61962_i | D-glucopyranose ⇌ keto-D-fructose | intracellular | 5.3.1.5 | MetaCyc_GI3P_2048_MONOMER | -
MNXR59098_i | H2O + pullulans ⇌ alpha-maltotriose | intracellular | 3.2.1.135, 3.2.1.41, 3.2.1.54 | MetaCyc_GI3P_2044_MONOMER or MetaCyc_GI3P_2268_MONOMER | -
MNXR63871_i | ADP + single-stranded DNA + phosphate ⇌ a supercoiled duplex DNA + ATP | intracellular | - | MetaCyc_GI3P_311_MONOMER or MetaCyc_GI3P_668_MONOMER or MetaCyc_GI3P_1230_MONOMER or MetaCyc_GI3P_1295_MONOMER | -
MNXR2850_i | D-galacturonate ⇌ D-tagaturonate | intracellular | 5.3.1.12 | MetaCyc_GI3P_1413_MONOMER | -
MNXR20180_i | crotonoyl-CoA(4-) + a reduced electron-transfer flavoprotein ⇌ an oxidized electron-transfer flavoprotein + butanoyl-CoA | intracellular | 1.3.8.1 | - | -
MNXR61623_i | acetoacetate + butanoyl-CoA ⇌ butyrate + acetoacetyl-CoA | intracellular | 2.8.3.9 | - | -
MNXR19561_i | H(+) + ADP + a protein-L-tyrosine phosphate ⇌ ATP + a [protein]-L-tyrosine | intracellular | 2.7.10.1, 2.7.10.2 | MetaCyc_GI3P_2506_MONOMER | -
MNXR20666_i | H2O + a protein-L-tyrosine phosphate ⇌ a [protein]-L-tyrosine + phosphate | intracellular | 3.1.3.48 | MetaCyc_GI3P_1090_MONOMER or MetaCyc_GI3P_2343_MONOMER | -
MNXR19875_i | a SpoIVB peptidase Precursor ⇌ a SpoIVB peptidase | intracellular | 3.4.21.116 | MetaCyc_GI3P_1348_MONOMER | -
MNXR36807_i | 1-ammonio-1-deoxy-scyllo-inositol + 2-oxoglutaramate ⇌ L-glutamine zwitterion + 2D-2,3,5/4,6-pentahydroxycyclohexanone | intracellular | 2.6.1.50 | MetaCyc_GI3P_1243_MONOMER or MetaCyc_GI3P_2338_MONOMER | -
MNXR24087_i | H2O + a protein L-serine phosphate ⇌ a [protein]-L-serine + phosphate | intracellular | 3.1.3.- | MetaCyc_GI3P_1058_MONOMER | -
MNXR62026_i | (6S)-5,6,7,8-tetrahydrofolate + N-formylmethionyl-tRNA(fMet) ⇌ 10-formyltetrahydrofolate(2-) + L-methionyl-tRNA(fMet) | intracellular | 2.1.2.9 | MetaCyc_GI3P_1054_MONOMER | -
MNXR10991_i | H(+) + N-carbamoylglycine ⇌ hydantoin + H2O | intracellular | 3.5.2.2 | MetaCyc_GI3P_1046_MONOMER | -
MNXR19809_i | a (1->5)-α-L-arabinan oligosaccharide ⇌ an L-arabinan + H2O | intracellular | 3.2.1.99 | - | -
MNXR20373_i | H(+) + alpha-D-galactose 1-phosphate(2-) + ADP ⇌ ATP + alpha-D-galactose | intracellular | 2.7.1.6 | MetaCyc_GI3P_967_MONOMER | -
MNXR21524_i | stachyose + H2O ⇌ alpha-D-galactose + raffinose | intracellular | 3.2.1.22 | MetaCyc_GI3P_1888_MONOMER | -
MNXR62547_i | A + alpha-D-galactose ⇌ H2O + alpha-D-galactoside | intracellular | 3.2.1.22 | MetaCyc_GI3P_1888_MONOMER | -
MNXR20123_i | H2O + beta-melibiose ⇌ beta-D-glucose + alpha-D-galactose | intracellular | 3.2.1.22 | MetaCyc_GI3P_1888_MONOMER | -
MNXR63103_i | H2O + linustatin ⇌ beta-D-glucose + linamarin | intracellular | 3.2.1.21 | MetaCyc_GI3P_2261_MONOMER | -
MNXR63102_i | H2O + (R)-4-hydroxymandelonitrile beta-D-glucoside ⇌ beta-D-glucose + hydrogen cyanide + 4-hydroxybenzaldehyde | intracellular | 3.2.1.21 | MetaCyc_GI3P_2261_MONOMER | -
MNXR49061_i | beta-D-glucose + a non glucosylated glucose acceptor ⇌ beta-D-glucoside + H2O | intracellular | 3.2.1.21 | MetaCyc_GI3P_2261_MONOMER | -
MNXR23025_i | H2O + cis-beta-D-glucosyl-2-hydroxycinnamate ⇌ beta-D-glucose + cis-2-coumarate | intracellular | 3.2.1.21 | MetaCyc_GI3P_2261_MONOMER | -
MNXR63104_i | H2O + neolinustatin ⇌ beta-D-glucose + lotaustralin | intracellular | 3.2.1.21 | MetaCyc_GI3P_2261_MONOMER | -
MNXR19767_i | H2O + a 1,3-β-D-glucan ⇌ beta-D-glucose + a 1,3-β-D-glucan | intracellular | 3.2.1.39 | MetaCyc_GI3P_2570_MONOMER | -
MNXR61892_i | H2O + alpha-lactose ⇌ beta-D-glucose + beta-D-galactose | intracellular | 3.2.1.108, 3.2.1.23 | MetaCyc_GI3P_796_MONOMER | -
MNXR59713_i: 3-Ketolactose galactohydrolase | H2O + 3'-ketolactose ⇌ beta-D-glucose + 3-keto-beta-D-galactose | intracellular | 3.2.1.23 | MetaCyc_GI3P_796_MONOMER | -
MNXR22116_i | H2O + XXLG xyloglucan oligosaccharide ⇌ beta-D-galactose + XXXG xyloglucan oligosaccharide | intracellular | 3.2.1.23 | MetaCyc_GI3P_796_MONOMER | -
MNXR61701_i | H2O + a beta-D-galactoside ⇌ beta-D-galactose + a non galactosylated galactose acceptor | intracellular | 3.2.1.23 | MetaCyc_GI3P_796_MONOMER | -
MNXR22118_i | 2 H2O + XLLG xyloglucan oligosaccharide ⇌ 2 beta-D-galactose + XXXG xyloglucan oligosaccharide | intracellular | 3.2.1.23 | MetaCyc_GI3P_796_MONOMER | -
MNXR8754_i | beta-D-galactose ⇌ alpha-D-galactose | intracellular | 5.1.3.3, 5.1.3.- | MetaCyc_GI3P_1685_MONOMER | -
MNXR22117_i | H2O + XLXG xyloglucan oligosaccharide ⇌ beta-D-galactose + XXXG xyloglucan oligosaccharide | intracellular | 3.2.1.23 | MetaCyc_GI3P_796_MONOMER | -
MNXR61838_i | ATP + double-stranded DNA ⇌ a negatively supercoiled DNA + ADP + phosphate | intracellular | 5.99.1.3 | MetaCyc_GI3P_5_MONOMER or MetaCyc_GI3P_7_MONOMER or MetaCyc_GI3P_1137_MONOMER | -
MNXR20040_i | a negatively supercoiled DNA ⇌ a relaxed DNA | intracellular | 5.99.1.2 | MetaCyc_GI3P_412_MONOMER | -
MNXR62083_i | H(+) + pyrimidine nucleoside + phosphate ⇌ alpha-D-ribose 1-phosphate(2-) + pyrimidine nucleobase | intracellular | 2.4.2.2 | MetaCyc_GI3P_920_MONOMER | -
MNXR61750_i | dipeptide ⇌ 2 an L-amino acid | intracellular | 3.4.13.19 | MetaCyc_GI3P_1133_MONOMER | -
MNXR19655_i | DNA combined with exogenous DNA to form a recombinational junction ⇌ resolution of recombinational junction formation of two intact strands | intracellular | 3.1.22.4 | MetaCyc_GI3P_1217_MONOMER or MetaCyc_GI3P_1120_MONOMER | -
MNXR61714_i | H2O + a (1->5)-α-L-arabinan oligosaccharide ⇌ beta-L-arabinofuranose | intracellular | 3.2.1.55 | MetaCyc_GI3P_1117_MONOMER | -
MNXR21182_i | 4 H2O + 2 a peptidoglycan dimer (mycobacteria) ⇌ H(+) + a peptidoglycan with D,D cross-links (mycobacteria) + 4 D-alanine zwitterion + ω, mono-trans,octa-cis-decaprenyl diphosphate | intracellular | - | MetaCyc_GI3P_2578_MONOMER | -
MNXR21372_i | H(+) + ω, mono-trans,octa-cis-decaprenyl diphosphate + a peptidoglycan dimer (mycobacteria) ⇌ 2 N-acetylglucosamine--N-acetylmuramyl-(pentapeptide) pyrophosphoryl-decaprenol | intracellular | 2.4.1.- | MetaCyc_GI3P_2578_MONOMER | -
MNXR21181_i | 4 H2O + 2 a peptidoglycan dimer (mycobacteria) ⇌ H(+) + a peptidoglycan with L,D cross-links (mycobacteria) + 4 D-alanine zwitterion + ω, mono-trans,octa-cis-decaprenyl diphosphate | intracellular | - | - | -
MNXR62356_i | H(+) + a peptidoglycan tetramer with L,D cross-links (L-lys-D-Asn-L-Lys) + 4 D-alanine zwitterion + Undecaprenyl diphosphate ⇌ 2 a peptidoglycan dimer (tetrapeptide) + 3 H2O | intracellular | 3.4.16.- | - | -
MNXR35070_i | D-alanine zwitterion + UDP-N-acetylmuramoyl-L-alanyl-γ-D-glutamyl-L-lysyl-D-alanine ⇌ UDP-N-acetylmuramoyl-L-alanyl-gamma-D-glutamyl-L-lysyl-D-alanyl-D-alanine(3-) + H2O | intracellular | 3.4.17.14 | - | -
MNXR26369_i | H(+) + UDP-N-acetylmuramoyl-L-alanyl-gamma-D-glutamyl-L-lysyl-D-alanyl-D-alanine(3-) + ADP + phosphate ⇌ ATP + D-alanyl-D-alanine + UDP-N-acetylmuramoyl-L-alanyl-D-gamma-glutamyl-L-lysine(3-) | intracellular | 6.3.2.10 | MetaCyc_GI3P_1984_MONOMER | -
MNXR62278_i | H(+) + a peptidoglycan with D,D cross-link (S. aureus) + 4 D-alanine zwitterion + Undecaprenyl diphosphate ⇌ 2 a peptidoglycan dimer (S. aureus) + 3 H2O | intracellular | 3.4.16.4 | MetaCyc_GI3P_1288_MONOMER or MetaCyc_GI3P_1624_MONOMER | -
MNXR62347_i | H(+) + a peptidoglycan dimer (S. aureus) + Undecaprenyl diphosphate ⇌ 2 undecaprenyldiphospho-N-acetyl-(N-acetylglucosaminyl)muramoyl-L-alanyl-D-isoglutaminyl-(glycyl)5-L-lysyl-D-alanyl-D-alanine | intracellular | 2.4.1.129 | MetaCyc_GI3P_1986_MONOMER | -
MNXR19851_i | D-alanine zwitterion + a N-acetylglucosamine--N-acetylmuramyl-(tetrapeptide) pyrophosphoryl-undecaprenol ⇌ a lipid II + H2O | intracellular | 3.4.16.4 | MetaCyc_GI3P_1288_MONOMER or MetaCyc_GI3P_1624_MONOMER | -
MNXR62358_i | H(+) + a peptidoglycan with D,D cross-link (E. faecium) + 4 D-alanine zwitterion + Undecaprenyl diphosphate ⇌ 2 a peptidoglycan dimer (E. faeciums) + 3 H2O | intracellular | 3.4.16.4 | MetaCyc_GI3P_1288_MONOMER or MetaCyc_GI3P_1624_MONOMER | -
MNXR62357_i | H(+) + a peptidoglycan dimer (E. faeciums) + Undecaprenyl diphosphate ⇌ 2 N-acetylmuramoyl-L-alanyl-D-isoglutaminyl-N-(β-D-asparaginyl)-L-lysyl-D-alanyl-D-alanine-diphosphoundecaprenyl-N-acetylglucosamine | intracellular | 2.4.1.129 | MetaCyc_GI3P_1986_MONOMER | -
MNXR62348_i | a peptidoglycan dimer (meso-diaminopimelate containing) + 2 H2O ⇌ a peptidoglycan with D,D cross-links (meso-diaminopimelate containing) + 2 D-alanine zwitterion + Undecaprenyl diphosphate | intracellular | 3.4.16.4 | MetaCyc_GI3P_1288_MONOMER or MetaCyc_GI3P_1624_MONOMER | -
MNXR61525_i | undecaprenyldiphosphonato-N-acetyl-(N-acetylglucosaminyl)muramoyl-L-alanyl-gamma-D-glutamyl-L-lysyl-D-alanyl-D-alanine + peptidoglycan ⇌ peptidoglycan + Undecaprenyl diphosphate | intracellular | 2.4.1.129 | MetaCyc_GI3P_1986_MONOMER | -
MNXR63920_i | H(+) + a peptidoglycan dimer (meso-diaminopimelate containing) + Undecaprenyl diphosphate ⇌ 2 N-acetylmuramoyl-L-alanyl-D-glutamyl-meso-2,6-diaminopimelyl-D-alanyl-D-alanine-diphosphoundecaprenyl-N-acetylglucosamine | intracellular | 2.4.1.129 | MetaCyc_GI3P_1986_MONOMER | -
MNXR24228_i | GlcNAc-1,6-anhMurNAc-L-Ala-γ-D-Glu-DAP-D-Ala + H2O ⇌ N-acetyl-β-D-glucosamine(anhydrous)-N-acetylmuramate + L-alanyl-gamma-D-glutamyl-meso-diaminopimelate-D-alanine | intracellular | 3.5.1.28 | MetaCyc_GI3P_1078_MONOMER | -
MNXR63873_i | single-stranded DNA ⇌ a short RNA Segment | intracellular | 2.7.7.- | MetaCyc_GI3P_792_MONOMER | -
MNXR32942_i | aldehydo-D-xylose ⇌ D-xylulose | intracellular | 5.3.1.5 | MetaCyc_GI3P_2048_MONOMER | -
MNXR5372_i | H(+) + D-xylulose 5-phosphate(2-) + ADP ⇌ ATP + D-xylulose | intracellular | 2.7.1.17 | MetaCyc_GI3P_2077_MONOMER | -
MNXR24206_i | an insertion sequence element IS30 ⇌ an insertion sequence IS30 with integrated transposon | intracellular | 2.7.7.- | MetaCyc_GI3P_602_MONOMER or MetaCyc_GI3P_1360_MONOMER or MetaCyc_GI3P_1700_MONOMER or MetaCyc_GI3P_2359_MONOMER or MetaCyc_GI3P_2645_MONOMER | -
MNXR19906_i | cleaved repressor LexA ⇌ repressor LexA | intracellular | 3.4.21.88 | MetaCyc_GI3P_36_MONOMER or MetaCyc_GI3P_2557_MONOMER | -
MNXR20571_i | an N-acyl-D-mannosamine ⇌ an N-acyl-D-glucosamine | intracellular | 5.1.3.8 | MetaCyc_GI3P_2247_MONOMER | -
MNXR19034_i: beta-D-4-deoxy-Delta4-GlcAp-(1->4)-beta-D-Glcp-(1->4)-alpha-L-Rhap-(1->3)-beta-D-Glcp beta-D-4-deoxy-Delta4-GlcAp hydrolase | H2O + beta-D-4-deoxy-Delta(4)-GlcpA-(1->4)-beta-D-Glcp-(1->4)-alpha-L-Rhap-(1->3)-beta-D-Glcp ⇌ beta-D-Glcp-(1->4)-alpha-L-Rhap-(1->3)-beta-D-Glcp + 5-dehydro-4-deoxy-D-glucuronate | intracellular | 3.2.1.179 | MetaCyc_GI3P_2028_MONOMER | -
MNXR21971_i | N-acetyl-beta-D-galactosamine + 5-dehydro-4-deoxy-D-glucuronate ⇌ 4-deoxy-beta-D-gluc-4-enuronosyl-(1->3)-N-acetyl-D-galactosamine + H2O | intracellular | 3.2.1.179 | MetaCyc_GI3P_2028_MONOMER | -
MNXR15342_i: 4-Deoxy-beta-D-gluc-4-enuronosyl-(1,3)-N-acetyl-D-galactosamine-4-sulfate 4-sulfohydrolase | H2O + 2-acetamido-2-deoxy-3-O-(4-deoxy-alpha-L-threo-hex-4-enopyranosyluronate)-4-O-sulfonato-D-galactopyranose(2-) ⇌ H(+) + 4-deoxy-beta-D-gluc-4-enuronosyl-(1->3)-N-acetyl-D-galactosamine + sulfate | intracellular | 3.1.6.9 | - | -
MNXR15343_i: 4-Deoxy-beta-D-gluc-4-enuronosyl-(1,3)-N-acetyl-D-galactosamine-6-sulfate 6-sulfohydrolase | H2O + 2-acetamido-2-deoxy-3-O-(4-deoxy-alpha-L-threo-hex-4-enopyranosyluronate)-6-O-sulfonato-D-galactopyranose(2-) ⇌ H(+) + 4-deoxy-beta-D-gluc-4-enuronosyl-(1->3)-N-acetyl-D-galactosamine + sulfate | intracellular | 3.1.6.10 | - | -
MNXR21970_i | H2O + 2-acetamido-2-deoxy-3-O-(4-deoxy-alpha-L-threo-hex-4-enopyranosyluronate)-6-O-sulfonato-D-galactopyranose(2-) ⇌ N-acetyl-beta-D-galactosamine 6-sulfate + 5-dehydro-4-deoxy-D-glucuronate | intracellular | 3.2.1.180 | - | -
MNXR63856_i | sn-glycerol 1-phosphate(2-) + a diacylglycerol prolipoprotein ⇌ a prolipoprotein + sn-glycerol 3-phosphate(2-) | intracellular | - | MetaCyc_GI3P_1991_MONOMER | -
MNXR2316_i | (6R)-5,10-methenyltetrahydrofolate + ADP + phosphate ⇌ (6S)-5-formyltetrahydrofolate(2-) + ATP | intracellular | 6.3.3.2 | MetaCyc_GI3P_1266_MONOMER | -
MNXR49336_i | peptidylproline (ω = 180) ⇌ peptidylproline (ω = 0) | intracellular | 5.2.1.8 | MetaCyc_GI3P_614_MONOMER | -
MNXR22036_i | beta-D-4-deoxy-Delta(4)-GlcpA-(1->4)-beta-D-Glcp-(1->4)-alpha-L-Rhap-(1->3)-beta-D-Glcp ⇌ gellan | intracellular | 4.2.2.25 | - | -
MNXR61726_i | H2O + mannan ⇌ mannotetraose | intracellular | 3.2.1.78 | MetaCyc_GI3P_168_MONOMER or MetaCyc_GI3P_1632_MONOMER | -
MNXR48354_i | a tRNA pseudouridine38-40 ⇌ a tRNA uridine38-40 | intracellular | 5.4.99.12 | MetaCyc_GI3P_389_MONOMER or MetaCyc_GI3P_1068_MONOMER or MetaCyc_GI3P_1391_MONOMER or MetaCyc_GI3P_1423_MONOMER or MetaCyc_GI3P_1736_MONOMER | -
MNXR23438_i | H2O + 7H-purine ⇌ 2 H(+) + 8-hydroxypurine | intracellular | - | - | -
MNXR23439_i | H2O + 8-hydroxypurine ⇌ 6,8-dihydroxypurine | intracellular | - | - | -
MNXR23436_i | H2O + hypoxanthine ⇌ 6,8-dihydroxypurine | intracellular | - | - | -
MNXR63612_i | H2O + 6,8-dihydroxypurine ⇌ 4 H(+) + urate | intracellular | - | - | -
MNXR24190_i | a 3' half-tRNA molecule with a hydroxyl on its 5' end ⇌ a ligated tRNA | intracellular | 6.5.1.- | MetaCyc_GI3P_1694_MONOMER | -
MNXR55552_i | H(+) + guanosine 3',5'-bis(diphosphate) + AMP ⇌ ATP + GDP(2-) | intracellular | 2.7.6.5 | MetaCyc_GI3P_774_MONOMER | -
MNXR63988_i | H2O + dGDP + an oxidized NrdH glutaredoxin-like protein ⇌ GDP(2-) + a reduced NrdH glutaredoxin-like protein | intracellular | 1.17.4.- | - | -
MNXR63987_i | H2O + dADP + an oxidized NrdH glutaredoxin-like protein ⇌ ADP + a reduced NrdH glutaredoxin-like protein | intracellular | 1.17.4.- | - | -
MNXR63986_i | UDP + a reduced NrdH glutaredoxin-like protein ⇌ H2O + dUDP + an oxidized NrdH glutaredoxin-like protein | intracellular | 1.17.4.- | - | -
MNXR62119_i | CDP + an oxidized NrdH glutaredoxin-like protein ⇌ H2O + dCDP + a reduced NrdH glutaredoxin-like protein | intracellular | 1.17.4.- | - | -
MNXR20567_i | H(+) + N-acetyl-D-glucosamine 6-phosphate + ADP ⇌ N-acetyl-beta-D-glucosamine + ATP | intracellular | 2.7.1.59 | MetaCyc_GI3P_2096_MONOMER | -
MNXR20037_i | a cis-Δ3-decenoyl-[acp] ⇌ a trans-Δ2-decenoyl-[acp] | intracellular | 5.3.3.14 | - | -
MNXR61980_i | CoA + O-succinyl-L-homoserinate(1-) ⇌ L-homoserine zwitterion + succinyl-CoA | intracellular | 2.3.1.46 | - | -
BIOMASS_REACTION | glycine + L-tyrosine zwitterion + L-aspartate(1-) + L-lysinium(1+) + L-threonine zwitterion + L-isoleucine zwitterion + L-leucine zwitterion + L-valine zwitterion + L-argininium(1+) + L-asparagine zwitterion + glutamate(1-) + L-glutamine zwitterion + L-proline + L-histidine zwitterion + L-alanine zwitterion + L-serine + L-cysteine zwitterion + L-methionine zwitterion + L-phenylalanine + L-tryptophan zwitterion + AMP + GMP(3-) + CMP + UMP(2-) + dAMP + dGMP(2-) + dCMP(2-) + dTMP + glycogen + ATP → ADP + phosphate + biomass | biomass | - | - | -
MNXR59120_i: Phosphoprotein phosphohydrolase | H2O + a phosphoprotein ⇌ protein polypeptide chain + phosphate | intracellular | 3.1.3.16 | MetaCyc_GI3P_200_MONOMER | -
MNXR59119_i: ATP:protein phosphotransferase | ATP + protein polypeptide chain ⇌ a phosphoprotein + ADP | intracellular | 2.7.1.13, 2.7.11.1, 2.7.11.10, 2.7.11.11, 2.7.11.12, 2.7.11.13, 2.7.11.17, 2.7.11.21, 2.7.11.22, 2.7.11.24, 2.7.11.25, 2.7.11.30, 2.7.11.8, 2.7.11.9, 2.7.12.1, 2.7.12.2 | MetaCyc_GI3P_322_MONOMER or MetaCyc_GI3P_1731_MONOMER | -
MNXR20019_i | a pectate ⇌ a pectate + a pectate oligosaccharide with 4-(4-deoxy-α-D-galact-4-enuronosyl)-D-galacturonate end | intracellular | 4.2.2.2 | MetaCyc_GI3P_1893_MONOMER or MetaCyc_GI3P_1894_MONOMER | -
MNXR36972_i | 2-acetamido-2-deoxy-3-O-(4-deoxy-alpha-L-threo-hex-4-enopyranosyluronate)-4-O-sulfonato-D-galactopyranose(2-) ⇌ dermatan sulfate | intracellular | 4.2.2.19, 4.2.2.20 | - | -
MNXR37431_i | 2-acetamido-2-deoxy-3-O-(4-deoxy-alpha-L-threo-hex-4-enopyranosyluronate)-4-O-sulfonato-D-galactopyranose(2-) + dermatan sulfate ⇌ dermatan sulfate | intracellular | 4.2.2.21 | - | -
MNXR62405_i | chondroitin 6'-sulfate ⇌ 2-acetamido-2-deoxy-3-O-(4-deoxy-alpha-L-threo-hex-4-enopyranosyluronate)-6-O-sulfonato-D-galactopyranose(2-) | intracellular | 4.2.2.20, 4.2.2.5 | - | -
MNXR62413_i | chondroitin 6'-sulfate ⇌ 2-acetamido-2-deoxy-3-O-(4-deoxy-alpha-L-threo-hex-4-enopyranosyluronate)-6-O-sulfonato-D-galactopyranose(2-) + chondroitin 6'-sulfate | intracellular | 4.2.2.21 | - | -
MNXR36974_i | chondroitin 4'-sulfate ⇌ 2-acetamido-2-deoxy-3-O-(4-deoxy-alpha-L-threo-hex-4-enopyranosyluronate)-4-O-sulfonato-D-galactopyranose(2-) + chondroitin 4'-sulfate | intracellular | 4.2.2.21 | - | -
MNXR36973_i | chondroitin 4'-sulfate ⇌ 2-acetamido-2-deoxy-3-O-(4-deoxy-alpha-L-threo-hex-4-enopyranosyluronate)-4-O-sulfonato-D-galactopyranose(2-) | intracellular | 4.2.2.20, 4.2.2.5 | - | -